Pentose phosphate pathway in Gilliamella apicola

Class: Carbohydrate degradation. Proteins placed by automatic annotation (unreviewed entries).

Sub-pathway: D-ribose 5-phosphate from D-ribulose 5-phosphate (non-oxidative stage)
Step 1 of 1: ribose-5-phosphate isomerase (EC 5.3.1.6). Genes: rpiA (DKK70_14690, A0A2V4DY47)
  aldehydo-D-ribose 5-phosphate = D-ribulose 5-phosphate [RHEA:14657]

Sub-pathway: D-glyceraldehyde 3-phosphate and beta-D-fructose 6-phosphate from D-ribose 5-phosphate and D-xylulose 5-phosphate (non-oxidative stage)
Step 2 of 3: transaldolase (EC 2.2.1.2). Genes: tal (DKK70_10625, A0A2V4E2E2), tal (DKK70_10530, A0A2V4E7J3)
  D-sedoheptulose 7-phosphate + D-glyceraldehyde 3-phosphate = D-erythrose 4-phosphate + beta-D-fructose 6-phosphate [RHEA:17053]

Sub-pathway: D-ribulose 5-phosphate from D-glucose 6-phosphate (oxidative stage)
Step 1 of 3: glucose-6-phosphate dehydrogenase (NADP(+)) (EC 1.1.1.49); glucose-6-phosphate dehydrogenase [NAD(P)(+)] (EC 1.1.1.363). Genes: zwf (DKK70_03085, A0A2V4EAA2)
  D-glucose 6-phosphate + NADP(+) = 6-phospho-D-glucono-1,5-lactone + NADPH + H(+) [RHEA:15841]
Step 2 of 3: 6-phosphogluconolactonase (EC 3.1.1.31). Genes: pgl (DKK70_03090, A0A2V4E440)
  6-phospho-D-glucono-1,5-lactone + H2O = 6-phospho-D-gluconate + H(+) [RHEA:12556]
Step 3 of 3: phosphogluconate dehydrogenase (NADP(+)-dependent, decarboxylating) (EC 1.1.1.44). Genes: DKK70_01915 (A0A2V4EBT5)
  6-phospho-D-gluconate + NADP(+) = D-ribulose 5-phosphate + CO2 + NADPH [RHEA:10116]
